Chromatin organisation > DNA methylation > ROS1-mediated DNA demethylation > ROS1-recruitment complex > transposon-derived factor HDP2
Lactuca sativa, MapMan bin assignment (PLAZA 5.0)

Identifier: 12.5.3.2.5
Parent bin: Chromatin organisation > DNA methylation > ROS1-mediated DNA demethylation > ROS1-recruitment complex

Genes assigned to this bin (2):
- Lsat_1_v5_gn_3_68681
- Lsat_1_v5_gn_5_56401
